Gut microbiome atlas model msp_1284: Valine, leucine and isoleucine degradation
Organism: unclassified Bacteroides (metagenomic species pangenome msp_1284)
4 reactions.
The model file names no subsystems; reactions are grouped by the subsystem or pathway that their identifiers have in BiGG, VMH, KEGG or MetaCyc, so a group may be only a fragment of its pathway.

reaction | equation | compartment | EC | gene rule | PMID
(R)-2-Methyl-3-oxopropanoyl-CoA CoA-carbonylmutase | L-methylmalonyl-CoA <-> Succinyl-CoA | cytosol | 5.4.99.2 | - | -
Propanoyl-CoA:carbon-dioxide ligase (ADP-forming) | ATP + Propionyl-CoA + H2CO3 -> ADP + Phosphate + H+ + D-methylmalonyl-CoA | cytosol | 6.4.1.3 | - | -
(R)-2-Methyl-3-oxopropanoyl-CoA 2-epimerase | L-methylmalonyl-CoA <-> D-methylmalonyl-CoA | cytosol | 5.1.99.1 | - | -
(S)-Methylmalonate semialdehyde:NAD+ oxidoreductase | H2O + NAD + 3-Oxo-2-methylpropanoate -> NADH + 2 H+ + Methylmalonate | cytosol | 1.2.1.3 | - | -